One subsystem of EMBL GEMs Sphingomonas echinoides ATCC 14820, a genome-scale metabolic model of Sphingomonas echinoides ATCC 14820: 9 reactions and 1 gene.
The model file names no subsystems; reactions are grouped by the subsystem or pathway that their identifiers have in BiGG, VMH, KEGG or MetaCyc, so a group may be only a fragment of its pathway.

1. FASm220
   3 H+ + (S)-Methylmalonyl-CoA + 2 Nicotinamide adenine dinucleotide phosphate - reduced + Arachidic acid → CO2 + Coenzyme A + H2O + 2 Nicotinamide adenine dinucleotide phosphate + Methyl behenic acid  (cytosol)
   Genes: WP_010406534.1

2. FASm240
   3 H+ + (S)-Methylmalonyl-CoA + 2 Nicotinamide adenine dinucleotide phosphate - reduced + Methyl behenic acid → CO2 + Coenzyme A + H2O + 2 Nicotinamide adenine dinucleotide phosphate + Dimethyl lignoceric acid  (cytosol)
   Genes: WP_010406534.1

3. FASm260
   3 H+ + (S)-Methylmalonyl-CoA + 2 Nicotinamide adenine dinucleotide phosphate - reduced + Dimethyl lignoceric acid → CO2 + Coenzyme A + H2O + 2 Nicotinamide adenine dinucleotide phosphate + Tri-methyl hexacosanoate  (cytosol)
   Genes: WP_010406534.1

4. FASm280
   3 H+ + (S)-Methylmalonyl-CoA + 2 Nicotinamide adenine dinucleotide phosphate - reduced + Tri-methyl hexacosanoate → CO2 + Coenzyme A + H2O + 2 Nicotinamide adenine dinucleotide phosphate + Tetra-methyl octacosanoate  (cytosol)
   Genes: WP_010406534.1

5. PDIMAS
   2 H+ + 2 Tetra-methyl octacosanoate + Phthiocerol A → 2 H2O + Phthiocerol dimycocerosate A (Mtb)  (cytosol)

6. PREPTHS
   14 H+ + 2 Malonyl-CoA + 2 (S)-Methylmalonyl-CoA + 10 Nicotinamide adenine dinucleotide phosphate - reduced + Eicosanoyl-ACP (n-C20:0) → 2 CO2 + 4 Coenzyme A + 5 H2O + 10 Nicotinamide adenine dinucleotide phosphate + Phthiocerol precursor bound ACP  (cytosol)

7. PREPHACPH
   H2O + Phthiocerol precursor bound ACP → Acyl carrier protein + H+ + Phthiocerol precursor  (cytosol)

8. PHTHDLS
   H+ + Phthiocerol precursor → CO2 + Phthiodolone  (cytosol)

9. PHTHS
   S-Adenosyl-L-methionine + Nicotinamide adenine dinucleotide phosphate - reduced + Phthiodolone → S-Adenosyl-L-homocysteine + Nicotinamide adenine dinucleotide phosphate + Phthiocerol A  (cytosol)

Subsystem: Membrane Metabolism